A KEGG organism pathway
Organism: Corynebacterium glutamicum ATCC 13032 (Bielefeld) (Prokaryotes > Bacteria > Actinomycetota > Corynebacterium)
Derived from the reference map by orthology, which does not show that the pathway is active here.

Reaction sequence 1:
1) L-Glutamate => L-Glutamyl 5-phosphate. ATP + L-Glutamate <=> ADP + L-Glutamyl 5-phosphate (R00239, EC 2.7.2.11). Catalysed by glutamate 5-kinase: proB (cg2588).
2) L-Glutamyl 5-phosphate => L-Glutamate 5-semialdehyde. L-Glutamate 5-semialdehyde + Orthophosphate + NADP+ <=> L-Glutamyl 5-phosphate + NADPH + H+ (R03313, EC 1.2.1.41). Catalysed by glutamate-5-semialdehyde dehydrogenase: proA (cg2586).
3) L-Glutamate 5-semialdehyde <=> (S)-1-Pyrroline-5-carboxylate. L-Glutamate 5-semialdehyde <=> (S)-1-Pyrroline-5-carboxylate + H2O (R03314). Non-enzymatic.
4) (S)-1-Pyrroline-5-carboxylate <=> L-Proline. L-Proline + NADP+ <=> (S)-1-Pyrroline-5-carboxylate + NADPH + H+ (R01251, EC 1.5.1.2). Catalysed by pyrroline-5-carboxylate reductase: proC (cg0490).

Reaction sequence 2:
1) L-Proline => (S)-1-Pyrroline-5-carboxylate. L-Proline + Quinone <=> (S)-1-Pyrroline-5-carboxylate + Hydroquinone (R01253, EC 1.5.5.2). Catalysed by RHH-type transcriptional regulator, proline utilization regulon repressor / proline dehydrogenase / delta 1-pyrroline-5-carboxylate dehydrogenase: putA (cg0129).
2) (S)-1-Pyrroline-5-carboxylate <=> L-Glutamate 5-semialdehyde. L-Glutamate 5-semialdehyde <=> (S)-1-Pyrroline-5-carboxylate + H2O (R03314). Non-enzymatic.
3) L-Glutamate 5-semialdehyde => L-Glutamate. L-Glutamate 5-semialdehyde + NADP+ + H2O <=> L-Glutamate + NADPH + H+ (R13148, EC 1.2.1.88). Catalysed by RHH-type transcriptional regulator, proline utilization regulon repressor / proline dehydrogenase / delta 1-pyrroline-5-carboxylate dehydrogenase: putA.

Further reactions:
S-Adenosylmethioninamine + Putrescine => Spermidine. S-Adenosylmethioninamine + Putrescine <=> 5'-Methylthioadenosine + Spermidine (R01920, EC 2.5.1.16). Catalysed by spermidine synthase: speE (cg2990).
N4-Acetylaminobutanal => 4-Acetamidobutanoate. N4-Acetylaminobutanal + NAD+ + H2O <=> 4-Acetamidobutanoate + NADH + H+ (R05050, EC 1.2.1.3). Catalysed by aldehyde dehydrogenase (NAD+): xylC (cg2953), betB (cg0637).
(S)-1-Pyrroline-5-carboxylate <=> L-Proline. L-Proline + NAD+ <=> (S)-1-Pyrroline-5-carboxylate + NADH + H+ (R01248, EC 1.5.1.2). Catalysed by pyrroline-5-carboxylate reductase: proC.
Putrescine => 4-Aminobutyraldehyde. Putrescine + Oxygen + H2O <=> 4-Aminobutyraldehyde + Ammonia + Hydrogen peroxide (R01151, EC 1.4.3.10). Catalysed by putrescine oxidase: cg0274.
4-Aminobutyraldehyde => 4-Aminobutanoate. 4-Aminobutyraldehyde + NADP+ + H2O <=> 4-Aminobutanoate + NADPH + H+ (R01986, EC 1.2.1.3). Catalysed by aldehyde dehydrogenase (NAD+): xylC, betB.
4-Aminobutyraldehyde => 4-Aminobutanoate. 4-Aminobutyraldehyde + NAD+ + H2O <=> 4-Aminobutanoate + NADH + H+ (R02549, EC 1.2.1.3). Catalysed by aldehyde dehydrogenase (NAD+): xylC, betB.
Creatinine => N-Methylhydantoin. Creatinine + H2O <=> N-Methylhydantoin + Ammonia (R02922, EC 3.5.4.21). Catalysed by cytosine/creatinine deaminase: codA (cg0104).
L-Glutamate 5-semialdehyde => L-Glutamate. L-Glutamate 5-semialdehyde + NAD+ + H2O <=> L-Glutamate + NADH + H+ (R00245, EC 1.2.1.88). Catalysed by RHH-type transcriptional regulator, proline utilization regulon repressor / proline dehydrogenase / delta 1-pyrroline-5-carboxylate dehydrogenase: putA.
(S)-1-Pyrroline-5-carboxylate => L-Glutamate. (S)-1-Pyrroline-5-carboxylate + NAD+ + 2 H2O <=> L-Glutamate + NADH + H+ (R00707, EC 1.2.1.88). Catalysed by RHH-type transcriptional regulator, proline utilization regulon repressor / proline dehydrogenase / delta 1-pyrroline-5-carboxylate dehydrogenase: putA.
L-1-Pyrroline-3-hydroxy-5-carboxylate => Hydroxyproline. Hydroxyproline + NAD+ <=> L-1-Pyrroline-3-hydroxy-5-carboxylate + NADH + H+ (R03291, EC 1.5.1.2). Catalysed by pyrroline-5-carboxylate reductase: proC.
L-1-Pyrroline-3-hydroxy-5-carboxylate => Hydroxyproline. Hydroxyproline + NADP+ <=> L-1-Pyrroline-3-hydroxy-5-carboxylate + NADPH + H+ (R03293, EC 1.5.1.2). Catalysed by pyrroline-5-carboxylate reductase: proC.
L-4-Hydroxyglutamate semialdehyde => L-erythro-4-Hydroxyglutamate. L-erythro-4-Hydroxyglutamate + NADH + H+ <=> L-4-Hydroxyglutamate semialdehyde + NAD+ + H2O (R05051, EC 1.2.1.88). Catalysed by RHH-type transcriptional regulator, proline utilization regulon repressor / proline dehydrogenase / delta 1-pyrroline-5-carboxylate dehydrogenase: putA.
L-1-Pyrroline-3-hydroxy-5-carboxylate => L-erythro-4-Hydroxyglutamate. L-1-Pyrroline-3-hydroxy-5-carboxylate + NAD+ + 2 H2O <=> L-erythro-4-Hydroxyglutamate + NADH + H+ (R04444, EC 1.2.1.88). Catalysed by RHH-type transcriptional regulator, proline utilization regulon repressor / proline dehydrogenase / delta 1-pyrroline-5-carboxylate dehydrogenase: putA.
L-1-Pyrroline-3-hydroxy-5-carboxylate => L-erythro-4-Hydroxyglutamate. L-1-Pyrroline-3-hydroxy-5-carboxylate + NADP+ + 2 H2O <=> L-erythro-4-Hydroxyglutamate + NADPH + H+ (R04445, EC 1.2.1.88). Catalysed by RHH-type transcriptional regulator, proline utilization regulon repressor / proline dehydrogenase / delta 1-pyrroline-5-carboxylate dehydrogenase: putA.

The pathway described above: Arginine and proline metabolism - Corynebacterium glutamicum ATCC 13032 (Bielefeld)
KEGG pathway cgb00330
Class: Metabolism > Amino acid metabolism

Modules complete in this genome:
Proline biosynthesis, glutamate => proline (M00015)
Proline degradation, proline => glutamate (M00970)
